Cell wall biosynthesis in Klebsiella oxytoca ERR2221287
Subsystem of AGORA2 Klebsiella oxytoca ERR2221287, a genome-scale metabolic model of Klebsiella oxytoca ERR2221287, version 2.01. It holds 45 reactions and 25 genes.
Reactions are grouped by the subsystem they have in other AGORA2 strains.

1. Ethanolamine ammonia-lyase (ETHAAL), EC 4.3.1.7
   Ethanolamine -> Acetaldehyde + Ammonium  (cytoplasm)
   Genes: ERR2221287.contigs.RAST.CDS.2969 or ERR2221287.contigs.RAST.CDS.1346 or ERR2221287.contigs.RAST.CDS.2970 or ERR2221287.contigs.RAST.CDS.1345
   Rhea 15316; KEGG R00749; MetaNetX MNXR97968

2. glucosamine-1-phosphate N-acetyltransferase (G1PACT), EC 2.3.1.157
   Acetyl-CoA + D-Glucosamine 1-phosphate -> N-Acetyl-D-glucosamine 1-phosphate + CoA + H+  (cytoplasm)
   Genes: ERR2221287.contigs.RAST.CDS.5692 and ERR2221287.contigs.RAST.CDS.5692
   MetaNetX MNXR2417

3. glutamine synthetase (uaaAgld) (GLNSP1), EC 6.3.1.2
   ATP + Ammonium + Undecaprenyl-diphospho-N-acetylmuramoyl-(N-acetylglucosamine)-L-alanyl-D-glutamyl-L-lysyl-D-alanyl-D-alanine -> ADP + H+ + phosphate + Undecaprenyl-diphospho-N-acetylmuramoyl-(N-acetylglucosamine)-L-alanyl-D-glutaminyl-L-lysyl-D-alanyl-D-alanine  (cytoplasm)
   Genes: ERR2221287.contigs.RAST.CDS.460
   MetaNetX MNXR83019

4. 3-hydroxybutyryl-CoA dehydrogenase (HBCD), EC 1.1.1.157
   3-hydroxyadipyl-CoA + NAD+ -> 2 H+ + NADH + 3-Oxoadipyl-CoA  (cytoplasm)

5. Hexadecanoyl(palmitoyl)-glycerol-3-phosphate O-acyltransferase (HDG3PACT)
   Glycerol 3-phosphate + fa6coa,Iso-C16:0 CoA Isohexadecanoyl-CoA <-> 1-hexadecanoyl-sn-glycerol 3-phosphate + CoA  (cytoplasm)
   Genes: ERR2221287.contigs.RAST.CDS.3261 or (ERR2221287.contigs.RAST.CDS.592 and ERR2221287.contigs.RAST.CDS.1740)
   MetaNetX MNXR80496

6. phosphoglucosamine mutase (PGAMT), EC 5.4.2.10
   D-Glucosamine 1-phosphate <-> D-Glucosamine 6-phosphate  (cytoplasm)
   Genes: ERR2221287.contigs.RAST.CDS.4381
   MetaNetX MNXR4183

7. Polyglycerol-phosphate alpha-glucosyltransferase (PGPGT)
   Prenol-45n teichoic acid + 45 UDPglucose <-> 45 H+ + Prenol-45n teichoic acid-glucose substituted + 45 UDP  (cytoplasm)
   Genes: ERR2221287.contigs.RAST.CDS.753
   MetaNetX MNXR80491

8. Stearoyl-glycerol-3-phosphate O-acyltransferase (SGAT)
   Glycerol 3-phosphate + Stearoyl-CoA (n-C18:0CoA) -> 1-octadecanoyl-sn-glycerol 3-phosphate + CoA  (cytoplasm)
   Genes: ERR2221287.contigs.RAST.CDS.3261 or (ERR2221287.contigs.RAST.CDS.592 and ERR2221287.contigs.RAST.CDS.1740)
   MetaNetX MNXR92341

9. Tetradecanoyl-CoA(myristoyl)-glycerol-3-phosphate O-acyltransferase (TDG3PACT)
   Glycerol 3-phosphate + Tetradecanoyl-CoA (n-C14:0CoA) <-> 1-tetradecanoyl-sn-glycerol 3-phosphate + CoA  (cytoplasm)
   Genes: ERR2221287.contigs.RAST.CDS.3261 or (ERR2221287.contigs.RAST.CDS.1740 and ERR2221287.contigs.RAST.CDS.592)
   MetaNetX MNXR28660

10. dTDP-4-amino-4,6-dideoxy-D-glucose transaminase (TDPAGTA), EC 2.6.1.59
   dTDP-4-dehydro-6-deoxy-alpha-D-glucose(2-) + L-glutamate -> 2-Oxoglutarate + dTDP-4-amino-4,6-dideoxy-D-galactose  (cytoplasm)
   Genes: ERR2221287.contigs.RAST.CDS.2569
   MetaNetX MNXR76035

11. dTDP-4-amino-4,6-dideoxy-D-glucose acetyltransferase (TDPADGAT), EC 2.3.1.210
   Acetyl-CoA + dTDP-4-amino-4,6-dideoxy-D-galactose -> CoA + dTDP-4-acetamido-4,6-dideoxy-D-galactose + H+  (cytoplasm)
   Genes: ERR2221287.contigs.RAST.CDS.2568
   MetaNetX MNXR94268

12. DTDP-4-Dehydrorhamnose 3, 5-Epimerase (TDPDRE), EC 5.1.3.13
   dTDP-4-dehydro-6-deoxy-alpha-D-glucose(2-) -> dTDP-4-dehydro-6-deoxy-L-mannose(2-)  (cytoplasm)
   Genes: ERR2221287.contigs.RAST.CDS.2058
   MetaNetX MNXR74752

13. Myristoyl-lipoteichoic acid synthesis n=24 linked glucose substituted (TECA2S140)
   Myristoyllipoteichoic acid (n=24), linked, unsubstituted + 24 UDPglucose <-> 24 H+ + Myristoyllipoteichoic acid (n=24), linked, glucose substituted + 24 UDP  (cytoplasm)
   Genes: ERR2221287.contigs.RAST.CDS.753
   MetaNetX MNXR80535

14. Palmitoyl-lipoteichoic acid synthesis n=24 linked glucose substituted (TECA2S160)
   Palmitoyllipoteichoic acid (n=24), linked, unsubstituted + 24 UDPglucose <-> 24 H+ + Palmitoyllipoteichoic acid (n=24), linked, glucose substituted + 24 UDP  (cytoplasm)
   Genes: ERR2221287.contigs.RAST.CDS.753
   MetaNetX MNXR80534

15. Stearoyl-lipoteichoic acsd synthesis n=24 linked glucose substituted (TECA2S180)
   Stearoyllipoteichoic acid (n=24), linked, unsubstituted + 24 UDPglucose <-> 24 H+ + Stearoyllipoteichoic acid (n=24), linked, glucose substituted + 24 UDP  (cytoplasm)
   Genes: ERR2221287.contigs.RAST.CDS.753
   MetaNetX MNXR80536

16. Anteisopentadecanoyl-lipoteichoic acid synthesis n=24 linked glucose substituted (TECA2SAI15)
   Anteisopentadecanoyllipoteichoic acid (n=24), linked, unsubstituted + 24 UDPglucose <-> Anteisopentadecanoyllipoteichoic acid (n=24), linked, glucose substituted + 24 H+ + 24 UDP  (cytoplasm)
   Genes: ERR2221287.contigs.RAST.CDS.753
   MetaNetX MNXR80541

17. Anteisoheptadecanoyl-lipoteichoic acid synthesis n=24 linked glucose substituted (TECA2SAI17)
   Anteisoheptadecanoyllipoteichoic acid (n=24), linked, unsubstituted + 24 UDPglucose <-> Anteisoheptadecanoyllipoteichoic acid (n=24), linked, glucose substituted + 24 H+ + 24 UDP  (cytoplasm)
   Genes: ERR2221287.contigs.RAST.CDS.753
   MetaNetX MNXR80538

18. Isotetradecanoyl-lipoteichoic acid synthesis n=24 linked glucose substituted (TECA2SI14)
   Isotetradecanoyllipoteichoic acid (n=24), linked, unsubstituted + 24 UDPglucose <-> 24 H+ + Isotetradecanoyllipoteichoic acid (n=24), linked, glucose substituted + 24 UDP  (cytoplasm)
   Genes: ERR2221287.contigs.RAST.CDS.753
   MetaNetX MNXR80539

19. Isopentadecanoyl-lipoteichoic acid synthesis n=24 linked glucose substituted (TECA2SI15)
   Isopentadecanoyllipoteichoic acid (n=24), linked, unsubstituted + 24 UDPglucose <-> 24 H+ + Isopentadecanoyllipoteichoic acid (n=24), linked, glucose substituted + 24 UDP  (cytoplasm)
   Genes: ERR2221287.contigs.RAST.CDS.753
   MetaNetX MNXR80540

20. Isohexadecanoyl-lipoteichoic acid synthesis n=24 linked glucose substituted (TECA2SI16)
   Isohexadecanoyllipoteichoic acid (n=24), linked, unsubstituted + 24 UDPglucose <-> 24 H+ + Isohexadecanoyllipoteichoic acid (n=24), linked, glucose substituted + 24 UDP  (cytoplasm)
   Genes: ERR2221287.contigs.RAST.CDS.753
   MetaNetX MNXR80542

21. Isoheptadecanoyl-lipoteichoic acid synthesis n=24 linked glucose substituted (TECA2SI17)
   Isoheptadecanoyllipoteichoic acid (n=24), linked, unsubstituted + 24 UDPglucose <-> 24 H+ + Isoheptadecanoyllipoteichoic acid (n=24), linked, glucose substituted + 24 UDP  (cytoplasm)
   Genes: ERR2221287.contigs.RAST.CDS.753
   MetaNetX MNXR80537

22. myristoyl-lipoteichoic acid synthesis (n=24), linked, N-acetylglucosamine substituted (TECA5S140), EC 2.7.8.-
   Myristoyllipoteichoic acid (n=24), linked, unsubstituted + 24 UDP-N-acetyl-alpha-D-glucosamine(2-) <-> 24 H+ + Myristoyllipoteichoic acid (n=24), linked, N-acetyl-D-glucosamine + 24 UDP  (cytoplasm)
   Genes: ERR2221287.contigs.RAST.CDS.2562
   MetaNetX MNXR67455

23. palmitoyl-lipoteichoic acid synthesis (n=24), linked, N-acetylglucosamine substituted (TECA5S160), EC 2.7.8.-
   Palmitoyllipoteichoic acid (n=24), linked, unsubstituted + 24 UDP-N-acetyl-alpha-D-glucosamine(2-) <-> 24 H+ + Palmitoyllipoteichoic acid (n=24), linked, N-acetyl-D-glucosamine + 24 UDP  (cytoplasm)
   Genes: ERR2221287.contigs.RAST.CDS.2562
   MetaNetX MNXR67454

24. stearoyl-lipoteichoic acid synthesis (n=24), linked, N-acetylglucosamine substituted (TECA5S180), EC 2.7.8.-
   Stearoyllipoteichoic acid (n=24), linked, unsubstituted + 24 UDP-N-acetyl-alpha-D-glucosamine(2-) <-> 24 H+ + Stearoyllipoteichoic acid (n=24), linked, N-acetyl-D-glucosamine + 24 UDP  (cytoplasm)
   Genes: ERR2221287.contigs.RAST.CDS.2562
   MetaNetX MNXR67456

25. anteisopentadecanoyl-lipoteichoic acid synthesis (n=24), linked, N-acetylglucosamine substituted (TECA5SAI15), EC 2.7.8.-
   Anteisopentadecanoyllipoteichoic acid (n=24), linked, unsubstituted + 24 UDP-N-acetyl-alpha-D-glucosamine(2-) <-> Anteisopentadecanoyllipoteichoic acid (n=24), linked, N-acetyl-D-glucosamine + 24 H+ + 24 UDP  (cytoplasm)
   Genes: ERR2221287.contigs.RAST.CDS.2562
   MetaNetX MNXR67461

26. anteisoheptadecanoyl-lipoteichoic acid synthesis (n=24), linked, N-acetylglucosamine substituted (TECA5SAI17), EC 2.7.8.-
   Anteisoheptadecanoyllipoteichoic acid (n=24), linked, unsubstituted + 24 UDP-N-acetyl-alpha-D-glucosamine(2-) <-> Anteisoheptadecanoyllipoteichoic acid (n=24), linked, N-acetyl-D-glucosamine + 24 H+ + 24 UDP  (cytoplasm)
   Genes: ERR2221287.contigs.RAST.CDS.2562
   MetaNetX MNXR67458

27. isotetradecanoyl-lipoteichoic acid synthesis (n=24), linked, N-acetylglucosamine substituted (TECA5SI14), EC 2.7.8.-
   Isotetradecanoyllipoteichoic acid (n=24), linked, unsubstituted + 24 UDP-N-acetyl-alpha-D-glucosamine(2-) <-> 24 H+ + Isotetradecanoyllipoteichoic acid (n=24), linked, N-acetyl-D-glucosamine + 24 UDP  (cytoplasm)
   Genes: ERR2221287.contigs.RAST.CDS.2562
   MetaNetX MNXR67459

28. isopentadecanoyl-lipoteichoic acid synthesis (n=24), linked, N-acetylglucosamine substituted (TECA5SI15), EC 2.7.8.-
   Isopentadecanoyllipoteichoic acid (n=24), linked, unsubstituted + 24 UDP-N-acetyl-alpha-D-glucosamine(2-) <-> 24 H+ + Isopentadecanoyllipoteichoic acid (n=24), linked, N-acetyl-D-glucosamine + 24 UDP  (cytoplasm)
   Genes: ERR2221287.contigs.RAST.CDS.2562
   MetaNetX MNXR67460

29. isohexadecanoyl-lipoteichoic acid synthesis (n=24), linked, N-acetylglucosamine substituted (TECA5SI16), EC 2.7.8.-
   Isohexadecanoyllipoteichoic acid (n=24), linked, unsubstituted + 24 UDP-N-acetyl-alpha-D-glucosamine(2-) <-> 24 H+ + Isohexadecanoyllipoteichoic acid (n=24), linked, N-acetyl-D-glucosamine + 24 UDP  (cytoplasm)
   Genes: ERR2221287.contigs.RAST.CDS.2562
   MetaNetX MNXR67462

30. isoheptadecanoyl-lipoteichoic acid synthesis (n=24), linked, N-acetylglucosamine substituted (TECA5SI17), EC 2.7.8.-
   Isoheptadecanoyllipoteichoic acid (n=24), linked, unsubstituted + 24 UDP-N-acetyl-alpha-D-glucosamine(2-) <-> 24 H+ + Isoheptadecanoyllipoteichoic acid (n=24), linked, N-acetyl-D-glucosamine + 24 UDP  (cytoplasm)
   Genes: ERR2221287.contigs.RAST.CDS.2562
   MetaNetX MNXR67457

31. UDP-N-acetylenolpyruvoylglucosamine reductase (UAPGR), EC 1.1.1.158
   H+ + NADPH + UDP-N-acetyl-3-O-(1-carboxyvinyl)-D-glucosamine -> NADP+ + UDP-N-acetylmuramate  (cytoplasm)
   Genes: ERR2221287.contigs.RAST.CDS.1291
   MetaNetX MNXR55988

32. UDP-N-acetylmuramoyl-L-alanine synthetase (UAMAS), EC 6.3.2.8
   L-alanine + ATP + UDP-N-acetylmuramate -> ADP + H+ + phosphate + UDP-N-acetylmuramoyl-L-alanine  (cytoplasm)
   Genes: ERR2221287.contigs.RAST.CDS.1533
   MetaNetX MNXR55986

33. UDP-N-acetylmuramoyl-L-alanyl-D-glutamate synthetase (UAMAGS), EC 6.3.2.9
   ATP + D-Glutamate + UDP-N-acetylmuramoyl-L-alanine -> ADP + H+ + phosphate + UDP-N-acetylmuramoyl-L-alanyl-D-glutamate  (cytoplasm)
   Genes: ERR2221287.contigs.RAST.CDS.1530
   MetaNetX MNXR5205

34. UDP-N-acetylmuramoyl-L-alanyl-D-glutamyl-meso-2,6-diaminopimelate synthetase (UAAGDS), EC 6.3.2.13
   meso-2,6-Diaminoheptanedioate + ATP + UDP-N-acetylmuramoyl-L-alanyl-D-glutamate -> ADP + H+ + phosphate + UDP-N-acetylmuramoyl-L-alanyl-D-gamma-glutamyl-meso-2,6-diaminopimelate  (cytoplasm)
   Genes: ERR2221287.contigs.RAST.CDS.1527
   MetaNetX MNXR5186

35. UDP-N-acetylmuramoyl-L-alanyl-D-glutamyl-meso-2,6-diaminopimeloyl-D-alanyl-D-alanine synthetase (UGMDDS), EC 6.3.2.15
   D-Alanyl-D-alanine + ATP + UDP-N-acetylmuramoyl-L-alanyl-D-gamma-glutamyl-meso-2,6-diaminopimelate -> ADP + H+ + phosphate + UDP-N-acetylmuramoyl-L-alanyl-D-glutamyl-meso-2,6-diaminopimeloyl-D-alanyl-D-alanine  (cytoplasm)
   MetaNetX MNXR5251

36. phospho-N-acetylmuramoyl-pentapeptide-transferase (meso-2,6-diaminopimelate) (PAPPT3), EC 2.7.8.13
   Undecaprenyl phosphate + UDP-N-acetylmuramoyl-L-alanyl-D-glutamyl-meso-2,6-diaminopimeloyl-D-alanyl-D-alanine -> Undecaprenyl-diphospho-N-acetylmuramoyl-L-alanyl-D-glutamyl-meso-2,6-diaminopimeloyl-D-alanyl-D-alanine + UMP  (cytoplasm)
   Genes: ERR2221287.contigs.RAST.CDS.1529
   MetaNetX MNXR4101

37. UDP-N-acetylglucosamine-N-acetylmuramyl-(pentapeptide)pyrophosphoryl-undecaprenol N-acetylglucosamine transferase (UAGPT3), EC 2.4.1.227
   UDP-N-acetyl-alpha-D-glucosamine(2-) + Undecaprenyl-diphospho-N-acetylmuramoyl-L-alanyl-D-glutamyl-meso-2,6-diaminopimeloyl-D-alanyl-D-alanine -> H+ + Undecaprenyl-diphospho-N-acetylmuramoyl-(N-acetylglucosamine)-L-ala-D-glu-meso-2,6-diaminopimeloyl-D-ala-D-ala + UDP  (cytoplasm)
   Genes: ERR2221287.contigs.RAST.CDS.1532
   MetaNetX MNXR55985

38. glutamine synthetase (uaagmda) (GLNSP3), EC 6.3.1.2
   ATP + Ammonium + Undecaprenyl-diphospho-N-acetylmuramoyl-(N-acetylglucosamine)-L-ala-D-glu-meso-2,6-diaminopimeloyl-D-ala-D-ala -> ADP + H+ + phosphate + Undecaprenyl-diphospho-N-acetylmuramoyl-(N-acetylglucosamine)-L-alanyl-D-glutaminyl-meso-2,6-diaminopimeloyl-D-alanyl-D-alanine  (cytoplasm)
   Genes: ERR2221287.contigs.RAST.CDS.460
   MetaNetX MNXR83021

39. Peptidoglycan subunit synthesis (PEPGLY)
   Peptidoglycan polymer (n-1 subunits) + H+ + Undecaprenyl-diphospho-N-acetylmuramoyl-(N-acetylglucosamine)-L-ala-D-glu-meso-2,6-diaminopimeloyl-D-ala-D-ala -> Peptidoglycan polymer (n subunits) + CO2 + Undecaprenyl diphosphate  (cytoplasm)
   Genes: ERR2221287.contigs.RAST.CDS.1607 or ERR2221287.contigs.RAST.CDS.5301
   MetaNetX MNXR67415

40. undecaprenyl-diphosphatase (UDCPDP), EC 3.6.1.27
   H2O + Undecaprenyl diphosphate -> H+ + phosphate + Undecaprenyl phosphate  (cytoplasm)
   Genes: ERR2221287.contigs.RAST.CDS.1743
   MetaNetX MNXR55989

41. UDP-N-acetylglucosamine:undecaprenylphosphate N-acetylglucosamine -1-phosphate transferase (ACGAMT), EC 2.7.8.33
   UDP-N-acetyl-alpha-D-glucosamine(2-) + Undecaprenyl phosphate -> UMP + Undecaprenyl diphospho N-acetyl-glucosamine  (cytoplasm)
   Genes: ERR2221287.contigs.RAST.CDS.2562
   MetaNetX MNXR81467

42. phospho-N-acetylmuramoyl-pentapeptide-transferase (gamma-glutamate) (PAPPT2), EC 2.7.8.13
   UDP-N-acetylmuramoyl-L-alanyl-gamma-D-glutamyl-L-lysyl-D-alanyl-D-alanine + Undecaprenyl phosphate -> Undecaprenyl-diphospho-N-acetylmuramoyl-L-alanyl-gamma-D-glutamyl-L-lysyl-D-alanyl-D-alanine + UMP  (cytoplasm)
   Genes: ERR2221287.contigs.RAST.CDS.1529
   MetaNetX MNXR55822

43. UDP-N-acetylglucosamine-N-acetylmuramyl-(pentapeptide)pyrophosphoryl-undecaprenol N-acetylglucosamine transferase (UAGPT2), EC 2.4.1.227
   Undecaprenyl-diphospho-N-acetylmuramoyl-L-alanyl-gamma-D-glutamyl-L-lysyl-D-alanyl-D-alanine + UDP-N-acetyl-alpha-D-glucosamine(2-) -> H+ + Undecaprenyl-diphospho-N-acetylmuramoyl-(N-acetylglucosamine)-L-alanyl-gamma-D-glutamyl-L-lysyl-D-alanyl-D-alanine + UDP  (cytoplasm)
   Genes: ERR2221287.contigs.RAST.CDS.1532
   MetaNetX MNXR55984

44. glutamine synthetase (uaaGgla) (GLNSP2), EC 6.3.1.2
   ATP + Ammonium + Undecaprenyl-diphospho-N-acetylmuramoyl-(N-acetylglucosamine)-L-alanyl-gamma-D-glutamyl-L-lysyl-D-alanyl-D-alanine -> ADP + H+ + phosphate + Undecaprenyl-diphospho-N-acetylmuramoyl-(N-acetylglucosamine)-L-alanyl-D-isoglutaminyl-L-lysyl-D-alanyl-D-alanine  (cytoplasm)
   Genes: ERR2221287.contigs.RAST.CDS.460
   MetaNetX MNXR83020

45. Undecaprenyl diphosphate synthase (UDCPDPS), EC 2.5.1.31
   Farnesyl diphosphate + 8 Isopentenyl diphosphate -> 8 Diphosphate + Undecaprenyl diphosphate  (cytoplasm)
   Genes: ERR2221287.contigs.RAST.CDS.1632
   MetaNetX MNXR55990